Pathway: One carbon pool by folate - Ehrlichia sp. JZT12
KEGG pathway ehj00670
Organism: Ehrlichia sp. JZT12 (Prokaryotes > Bacteria > Alphaproteobacteria > Ehrlichia)
Derived from the reference map by orthology, which does not show that the pathway is active here.
Class: Metabolism > Metabolism of cofactors and vitamins

C1-unit interconversion, prokaryotes (module M00140, partly present):
Step 1: Tetrahydrofolate <=> 5,10-Methylenetetrahydrofolate. 5,10-Methylenetetrahydrofolate + Glycine + H2O <=> Tetrahydrofolate + L-Serine (R00945, EC 2.1.2.1). Catalysed by glycine hydroxymethyltransferase: K6025_04725.
Step 2: 5,10-Methylenetetrahydrofolate <=> 5,10-Methenyltetrahydrofolate. 5,10-Methylenetetrahydrofolate + NADP+ <=> 5,10-Methenyltetrahydrofolate + NADPH (R01220, EC 1.5.1.5). Catalysed by methylenetetrahydrofolate dehydrogenase (NADP+) / methenyltetrahydrofolate cyclohydrolase: folD (K6025_04670).
Step 3: 5,10-Methenyltetrahydrofolate <=> 10-Formyltetrahydrofolate. 5,10-Methenyltetrahydrofolate + H2O <=> 10-Formyltetrahydrofolate + H+ (R01655, EC 3.5.4.9). Catalysed by methylenetetrahydrofolate dehydrogenase (NADP+) / methenyltetrahydrofolate cyclohydrolase: folD.
Step 4: 10-Formyltetrahydrofolate <=> Tetrahydrofolate. Reaction R00943. No gene is listed for this step.

Further reactions:
L-Methionine => S-Adenosyl-L-methionine. Orthophosphate + Diphosphate + S-Adenosyl-L-methionine <=> ATP + L-Methionine + H2O (R00177, EC 2.5.1.6). Catalysed by S-adenosylmethionine synthetase: metK (K6025_00730).
5,10-Methylenetetrahydrofolate <=> Tetrahydrofolate. 5,10-Methylenetetrahydrofolate + dUMP + NADPH + H+ <=> Tetrahydrofolate + dTMP + NADP+ (R06613, EC 2.1.1.148). Catalysed by thymidylate synthase (FAD): thyX (K6025_04700).
5,10-Methenyltetrahydrofolate => Tetrahydrofolate. 5'-Phosphoribosylglycinamide + 5,10-Methenyltetrahydrofolate + H2O <=> 5'-Phosphoribosyl-N-formylglycinamide + Tetrahydrofolate (R04326, EC 2.1.2.2). Catalysed by phosphoribosylglycinamide formyltransferase 1: purN (K6025_04475).
10-Formyltetrahydrofolate <=> Tetrahydrofolate. 10-Formyltetrahydrofolate + 5'-Phosphoribosylglycinamide <=> Tetrahydrofolate + 5'-Phosphoribosyl-N-formylglycinamide (R04325, EC 2.1.2.2). Catalysed by phosphoribosylglycinamide formyltransferase 1: purN.
10-Formyltetrahydrofolate <=> Tetrahydrofolate. 10-Formyltetrahydrofolate + 1-(5'-Phosphoribosyl)-5-amino-4-imidazolecarboxamide <=> Tetrahydrofolate + 1-(5'-Phosphoribosyl)-5-formamido-4-imidazolecarboxamide (R04560, EC 2.1.2.3). Catalysed by phosphoribosylaminoimidazolecarboxamide formyltransferase / IMP cyclohydrolase: purH (K6025_01120).

Other genes on the map:
lpdA (K6025_01450): (GenBank) dihydrolipoyl dehydrogenase [K00382; EC 1.8.1.4]
lpdA (K6025_03830): (GenBank) dihydrolipoyl dehydrogenase [K00382; EC 1.8.1.4]
